Photosynthesis > calvin cycle > phosphoglycerate kinase
Spirodela polyrhiza, MapMan bin assignment (MapMan store resource 545)

Identifier: 1.2.2
Parent bin: Photosynthesis > calvin cycle

Genes assigned to this bin (1):
- spipo13g0052200
